Pathway: Viral life cycle - HIV-1 - Aphis gossypii (cotton aphid)
KEGG pathway ags03250
Organism: Aphis gossypii (cotton aphid) (Eukaryotes > Animals > Insects > other Insecta)
Derived from the reference map by orthology, which does not show that the pathway is active here.
Class: Genetic Information Processing > Information processing in viruses

Interactions and regulation (reference wiring, genes placed by orthology)
Key: -> activation, -| inhibition, => induced expression, =| repressed expression, --- binding, -+- dissociation, ..> indirect effect, -/- lost interaction, ... state change.
Hrs --- TSG101
Tnpo-SR --- 114127553 [CPSF6_7]/114129808 [CPSF6_7]
114127553 [CPSF6_7]/114129808 [CPSF6_7] --- Tnpo-SR
Ran --- 114132264 [XPO1]/126549368 [XPO1]
Cdk9 group (Cdk9, 114119204 [CDK9], 126552509 [CDK9], 126554352 [CDK9]) phosphorylates NELF-B group (NELF-B, TH1, Nelf-E, 114120650 [WHSC2]) and spt4/114124956 [SUPT5H]/114124969 [SUPT5H]

Genes
BicD (114119899): protein bicaudal D [K18739]
fal (114124937): deoxynucleoside triphosphate triphosphohydrolase SAMHD1 [K22544; EC 3.1.5.-]
114132420: peptidyl-prolyl cis-trans isomerase NIMA-interacting 1-like [K09578; EC 5.2.1.8]
Snr1 (114126683): SWI/SNF-related matrix-associated actin-dependent regulator of chromatin subfamily B member 1-A isoform X1 [K11648]
114127553: cleavage and polyadenylation specificity factor subunit 6-like [K14398]
114129808: cleavage and polyadenylation specificity factor subunit 6-like isoform X1 [K14398]
Tnpo-SR (114122005): transportin-3 [K15436]
114120196: E3 SUMO-protein ligase RanBP2-like [K12172; EC 2.3.2.-]
114120908: histone acetyltransferase p300-like [K04498; EC 2.3.1.48]
Gcn5 (114133064): histone acetyltransferase KAT2B [K06062; EC 2.3.1.48]
114119204: cyclin-dependent kinase 9-like [K02211; EC 2.7.11.22, 2.7.11.23]
Cdk9 (114122119): cyclin-dependent kinase 9 [K02211; EC 2.7.11.22, 2.7.11.23]
126552509: cyclin-dependent kinase 9-like [K02211; EC 2.7.11.22, 2.7.11.23]
126554352: cyclin-dependent kinase 9-like [K02211; EC 2.7.11.22, 2.7.11.23]
CycT (114124615): cyclin-T1 [K15188]
Su(Tpl) (114119593): RNA polymerase II elongation factor ELL [K15183]
114120650: negative elongation factor A-like [K15179]
NELF-B (114125802): negative elongation factor B [K15180]
TH1 (114129573): negative elongation factor D [K15181]
Nelf-E (114120078): negative elongation factor E [K15182]
spt4 (114120751): transcription elongation factor SPT4 [K15171]
114124956: transcription elongation factor SPT5-like [K15172]
114124969: transcription elongation factor SPT5-like [K15172]
114132264: exportin-1 [K14290]
126549368: exportin-1-like [K14290]
Ran (114132507): GTP-binding nuclear protein Ran [K07936]
114119617: furin-like protease 1, isoforms 1/1-X/2 isoform X1 [K01349; EC 3.4.21.75]
Hrs (114127336): hepatocyte growth factor-regulated tyrosine kinase substrate [K12182]
TSG101 (114121435): tumor susceptibility gene 101 protein [K12183]
Vps20 (114122212): charged multivesicular body protein 6-A isoform X1 [K12195]
shrb (114119328): charged multivesicular body protein 4b [K12194]
ALiX (114131804): programmed cell death 6-interacting protein [K12200]
Vps4 (114126051): vacuolar protein sorting-associated protein 4 [K12196]
